Organism: Pseudonocardia oroxyli. Proteins placed by automatic annotation (unreviewed entries).

Member: phosphoenolpyruvate guanylyltransferase (EC 2.7.7.105). Genes: fbiD (SAMN05216377_118110, A0A1G7ZFT8)
  phosphoenolpyruvate + GTP + H(+) = enolpyruvoyl-2-diphospho-5'-guanosine + diphosphate [RHEA:30519]

Pathway: coenzyme F420 biosynthesis (cofactor biosynthesis) in Pseudonocardia oroxyli.
